L-phenylalanine biosynthesis in Caballeronia terrestris

Class: Amino-acid biosynthesis. Proteins placed by automatic annotation (unreviewed entries).

Sub-pathway: phenylpyruvate from prephenate
Step 1 of 1: prephenate dehydratase (EC 4.2.1.51); chorismate mutase (EC 5.4.99.5). Genes: AWB67_02115 (A0A158HTY2)
  prephenate + H(+) = 3-phenylpyruvate + CO2 + H2O [RHEA:21648]
  chorismate = prephenate [RHEA:13897]
